# External stimuli response > pathogen > effector-triggered immunity (ETI) network > TNL-mediated effector-triggered immunity > regulatory protein (NRG)

Organism: Cucumis sativus
Source: MapMan bin assignment (MapMan store resource 536)

Genes assigned to this bin (2):
- csav3_2g004400
- csav3_6g043030

Identifier: 26.9.2.1.3
Parent bin: External stimuli response > pathogen > effector-triggered immunity (ETI) network > TNL-mediated effector-triggered immunity
